# Butanoate metabolism - Leuconostoc pseudomesenteroides
KEGG pathway lpse00650
Organism: Leuconostoc pseudomesenteroides (Prokaryotes > Bacteria > Bacilli > Leuconostoc)
Derived from the reference map by orthology, which does not show that the pathway is active here.
Class: Metabolism > Carbohydrate metabolism

[Reactions]
* Acetyl-CoA <=> Acetoacetyl-CoA. 2 Acetyl-CoA <=> CoA + Acetoacetyl-CoA (R00238, EC 2.3.1.9). Catalysed by acetyl-CoA C-acetyltransferase: FGL85_03845.
* Acetoacetyl-CoA + Acetyl-CoA => (S)-3-Hydroxy-3-methylglutaryl-CoA. (S)-3-Hydroxy-3-methylglutaryl-CoA + CoA <=> Acetyl-CoA + H2O + Acetoacetyl-CoA (R01978, EC 2.3.3.10). Catalysed by hydroxymethylglutaryl-CoA synthase: FGL85_06500.
* Succinate semialdehyde => Succinate. Succinate semialdehyde + NAD+ + H2O <=> Succinate + NADH + H+ (R00713, EC 1.2.1.16). Catalysed by succinate-semialdehyde dehydrogenase / glutarate-semialdehyde dehydrogenase: FGL85_08295.
* Succinate semialdehyde => Succinate. Succinate semialdehyde + NADP+ + H2O <=> Succinate + NADPH + H+ (R00714, EC 1.2.1.16, 1.2.1.79). Catalysed by succinate-semialdehyde dehydrogenase / glutarate-semialdehyde dehydrogenase: FGL85_08295.
* Pyruvate => (S)-2-Acetolactate. (S)-2-Acetolactate + CO2 <=> 2 Pyruvate (R00226, EC 2.2.1.6). Catalysed by acetolactate synthase I/II/III large subunit: alsS (FGL85_05100).
* (S)-2-Acetolactate => (R)-Acetoin. (S)-2-Acetolactate <=> (R)-Acetoin + CO2 (R02948, EC 4.1.1.5). Catalysed by acetolactate decarboxylase: budA (FGL85_07280), budA (FGL85_05265).
* (R)-Acetoin <=> (R,R)-Butane-2,3-diol. (R,R)-Butane-2,3-diol + NAD+ <=> (R)-Acetoin + NADH + H+ (R02946, EC 1.1.1.4). Catalysed by (R,R)-butanediol dehydrogenase / meso-butanediol dehydrogenase / diacetyl reductase: FGL85_08285.
* Diacetyl => (R)-Acetoin. (R)-Acetoin + NAD+ <=> Diacetyl + NADH + H+ (R02855, EC 1.1.1.303). Catalysed by (R,R)-butanediol dehydrogenase / meso-butanediol dehydrogenase / diacetyl reductase: FGL85_08285.
* Butanal => Butanoyl-CoA. Butanal + CoA + NAD+ <=> Butanoyl-CoA + NADH + H+ (R01172, EC 1.2.1.10). Catalysed by acetaldehyde dehydrogenase / alcohol dehydrogenase: adhE (FGL85_01770).
* (S)-3-Hydroxybutanoyl-CoA <=> Acetoacetyl-CoA. (S)-3-Hydroxybutanoyl-CoA + NAD+ <=> Acetoacetyl-CoA + NADH + H+ (R01975, EC 1.1.1.35). Catalysed by 3-hydroxyacyl-CoA dehydrogenase: FGL85_11125.
* meso-2,3-Butanediol <=> (S)-Acetoin. meso-2,3-Butanediol + NAD+ <=> (S)-Acetoin + NADH + H+ (R10504, EC 1.1.1.-). Catalysed by (R,R)-butanediol dehydrogenase / meso-butanediol dehydrogenase / diacetyl reductase: FGL85_08285.
